Proline degradation in Capsulimonas corticalis AX-7

Genome GCF_003574315.2 (Other_Bacteria); 2 of 2 orthologous groups present.

- AdhE, Succinate-semialdehyde dehydrogenase (COG1012; EC 1.2.1.16): D5261_RS07050 (WP_218025749.1, 1006 aa), D5261_RS15560 (WP_119320410.1, 478 aa), D5261_RS19975 (WP_119324071.1, 463 aa), D5261_RS22725 (WP_119325071.1, 530 aa)
  (1) succinate semialdehyde + NADP(+) + H2O = succinate + NADPH + 2 H(+). (2) succinate semialdehyde + NAD(+) + H2O = succinate + NADH + 2 H(+)
- PutA, Proline dehydrogenase (COG0506; EC 1.5.5.2): D5261_RS07050 (WP_218025749.1, 1006 aa)
  L-proline + a quinone = (S)-1-pyrroline-5-carboxylate + a quinol + H(+)
